Solute transport > primary active transport > ABC superfamily > ABC2 family
Actinidia chinensis, MapMan bin assignment (PLAZA 5.0)

Identifier: 24.1.3.2
Parent bin: Solute transport > primary active transport > ABC superfamily
Child terms with annotated genes: Solute transport > primary active transport > ABC superfamily > ABC2 family > subfamily ABCA transporter (5); Solute transport > primary active transport > ABC superfamily > ABC2 family > subfamily ABCG transporter (52)

Solute transport > primary active transport > ABC superfamily > ABC2 family > subfamily ABCA transporter (5):
Actinidia19053, Actinidia34985, Actinidia34983, Actinidia39216, Actinidia19051

Solute transport > primary active transport > ABC superfamily > ABC2 family > subfamily ABCG transporter (52):
- Actinidia10973
- Actinidia18168
- Actinidia08426
- Actinidia32093
- Actinidia14632
- Actinidia01145
- Actinidia32788
- Actinidia18793
- Actinidia21710
- Actinidia05447
- Actinidia03625
- Actinidia21709
- Actinidia13118
- Actinidia03713
- Actinidia22438
- Actinidia40016
- Actinidia34711
- Actinidia14635
- Actinidia34686
- Actinidia06922
- Actinidia26419
- Actinidia15702
- Actinidia13271
- Actinidia18584
- Actinidia21352
- Actinidia02575
- Actinidia07447
- Actinidia24188
- Actinidia37777
- Actinidia03964
- Actinidia10393
- Actinidia16345
- Actinidia07171
- Actinidia16092
- Actinidia16603
- Actinidia38223
- Actinidia13273
- Actinidia27191
- Actinidia33409
- Actinidia06548
- Actinidia31981
- Actinidia28044
- Actinidia06546
- Actinidia03854
- Actinidia20000
- Actinidia37092
- Actinidia16890
- Actinidia00282
- Actinidia35490
- Actinidia06752
- Actinidia35219
- Actinidia14733
